Organism: Periconia macrospinosa. Proteins placed by automatic annotation (unreviewed entries).

Member: 2-(3-amino-3-carboxypropyl)histidine synthase (EC 2.5.1.108). Genes: DM02DRAFT_639109 (A0A2V1E6H1)
  L-histidyl-[translation elongation factor 2] + S-adenosyl-L-methionine = 2-[(3S)-amino-3-carboxypropyl]-L-histidyl-[translation elongation factor 2] + S-methyl-5'-thioadenosine + H(+) [RHEA:36783]
Member: diphthine methyl ester synthase (EC 2.1.1.314). Genes: DM02DRAFT_622356 (A0A2V1EA65)
  2-[(3S)-amino-3-carboxypropyl]-L-histidyl-[translation elongation factor 2] + 4 S-adenosyl-L-methionine = diphthine methyl ester-[translation elongation factor 2] + 4 S-adenosyl-L-homocysteine + 3 H(+) [RHEA:42652]
Member. Genes: DM02DRAFT_639015 (A0A2V1E5R6)
  [3Fe-4S](1+)-[protein] + Fe(2+)-[Dph3] = [3Fe-4S](0)-[protein] + Fe(3+)-[Dph3] [RHEA:71235]
  2 [3Fe-4S](0)-[protein] + 2 Fe(2+)-[Dph3] + NADH = 2 [4Fe-4S](1+)-[protein] + 2 [Dph3] + NAD(+) + H(+) [RHEA:71239]
Other members. Genes: DM02DRAFT_660514 (A0A2V1DAA3), DM02DRAFT_517331 (A0A2V1E3C4)

Pathway: peptidyl-diphthamide biosynthesis (protein modification) in Periconia macrospinosa.
